Organism: Musa balbisiana
Source: MbalbisianaCyc enzyme list, placed on PMN pathways by enzyme name (computationally predicted pathway/genome database)

Reactions in order:
1. L-quinate + (E)-4-coumaroyl-CoA => trans-5-O-(4-coumaroyl)-D-quinate + coenzyme A (EC 2.3.1.133)
   no enzyme is linked to this step in the database
2. H+ + trans-5-O-(4-coumaroyl)-D-quinate + dioxygen + NADPH => chlorogenate + H2O + NADP+ (EC 1.14.13.36)
   enzyme: trans-5-O-(4-coumaroyl)-D-quinate,NADPH:oxygen oxidoreductase (3-hydroxylating), encoded by ITC1587_BCHR11_G33034, ITC1587_BCHR8_G24144
3. shikimate + (E)-4-coumaroyl-CoA => 4-coumaroylshikimate + coenzyme A (EC 2.3.1.133)
   enzyme: shikimate O-hydroxycinnamoyltransferase, encoded by ITC1587_BCHR10_G28390, ITC1587_BCHR6_G14947, ITC1587_BCHR6_G14950, ITC1587_BCHR10_G30873, ITC1587_BCHR10_G30995, ITC1587_BCHRUN_RANDOM_G35644, ITC1587_BCHR7_G19846, ITC1587_BCHR7_G20090, ITC1587_BCHR7_G20095, ITC1587_BCHR8_G23728, ITC1587_BCHR5_G12062, ITC1587_BCHR5_G12260
4. 4-coumaroylshikimate + NADPH + dioxygen + H+ => 5-O-caffeoylshikimate + NADP+ + H2O (EC 1.14.13.36)
   enzyme: p-coumaroyl ester 3'-hydroxylase, encoded by ITC1587_BCHR11_G33034, ITC1587_BCHR8_G24144

Genes (14): ITC1587_BCHR11_G33034, ITC1587_BCHR8_G24144, ITC1587_BCHR10_G28390, ITC1587_BCHR6_G14947, ITC1587_BCHR6_G14950, ITC1587_BCHR10_G30873, ITC1587_BCHR10_G30995, ITC1587_BCHRUN_RANDOM_G35644, ITC1587_BCHR7_G19846, ITC1587_BCHR7_G20090, ITC1587_BCHR7_G20095, ITC1587_BCHR8_G23728, ITC1587_BCHR5_G12062, ITC1587_BCHR5_G12260

This is the pathway chlorogenic acid biosynthesis II

Identifier: PWY-6040
Pathway class: Cinnamate Biosynthesis
Evidence in the reference record: computational

Summary (from the reference record of this pathway):
Chlorogenic acid 5-O-caffeoyl-D-quinic acid of the most widespread hydroxycinnamic acid derivatives in the plant kingdom. Their physiological roles include defense, disease resistance and role in growth regulation [PMID 2821918]. The reaction is strictly dependent on molecular oxygen and on NADPH as reducing cofactor. only one enzyme species which is responsible for the hydroxylation of the 5-O-(4-coumaric) esters of both D-quinate and shikimate. The activity of this enzyme is greatly increased by in vivo irradiation of the cells with blue/uv light. Biosynthesis of the predominant caffeic acid conjugates in carrot Daucus carota cells occurs via the corresponding 4-coumaric acid esters. Thus, in this system, 5-O-(4-coumaroyl)-D-quinate can be seen as the final intermediate in the chlorogenic acid pathway.
